TRNA-queuosine biosynthesis in Solidesulfovibrio carbinolicus

Class: tRNA modification. Proteins placed by automatic annotation (unreviewed entries).

Member: preQ1 synthase (EC 1.7.1.13). Genes: queF (C3Y92_07630, A0A4P6HJR3)
  7-aminomethyl-7-carbaguanine + 2 NADP(+) = 7-cyano-7-carbaguanine + 2 NADPH + 3 H(+) [RHEA:13409]
Member: tRNA-guanosine(34) preQ1 transglycosylase (EC 2.4.2.29). Genes: tgt (C3Y92_10540, A0A4P6HKG4)
  7-aminomethyl-7-carbaguanine + guanosine(34) in tRNA = 7-aminomethyl-7-carbaguanosine(34) in tRNA + guanine [RHEA:24104]
Member: S-adenosylmethionine:tRNA ribosyltransferase-isomerase (EC 2.4.99.17). Genes: queA (C3Y92_16755, A0A4P6HNZ0)
  7-aminomethyl-7-carbaguanosine(34) in tRNA + S-adenosyl-L-methionine = epoxyqueuosine(34) in tRNA + adenine + L-methionine + 2 H(+) [RHEA:32155]
Member: epoxyqueuosine reductase (EC 1.17.99.6). Genes: queH (C3Y92_07705, A0A4P6HPM3)
  epoxyqueuosine(34) in tRNA + AH2 = queuosine(34) in tRNA + A + H2O [RHEA:32159]
